# Solute transport > channels > CorA family

Organism: Carica papaya
Source: MapMan bin assignment (PLAZA 5.0)

Solute transport > channels > CorA family > metal cation transporter (MRS/MGT) (12):
- Cpa.g.sc106.36
- Cpa.g.sc37.47
- Cpa.g.sc10.64
- Cpa.g.c38964
- Cpa.g.sc38.38
- Cpa.g.sc14.77
- Cpa.g.sc47.33
- Cpa.g.sc315.1
- Cpa.g.sc37.50
- Cpa.g.sc1.127
- Cpa.g.sc38.35
- Cpa.g.sc52.139

Solute transport > channels > CorA family > metal cation transporter (CorA) (4):
Cpa.g.sc17.128, Cpa.g.sc20.35, Cpa.g.sc20.38, Cpa.g.sc50.94

Identifier: 24.3.3
Parent bin: Solute transport > channels
Child terms with annotated genes: Solute transport > channels > CorA family > metal cation transporter (MRS/MGT) (12); Solute transport > channels > CorA family > metal cation transporter (CorA) (4)
